A KEGG organism pathway
Organism: Anopheles coluzzii (Eukaryotes > Animals > Insects > Diptera)
Genes are placed on KEGG's reference pathway by orthology. The organism may not use every step.

Reactions
* Morphine (BAN) => Morphine-3-glucuronide. Morphine + UDP-glucuronate <=> Morphine-3-glucuronide + UDP (R08262, EC 2.4.1.17). Catalysed by glucuronosyltransferase: 120951287, 120958710, 120959006, 120959007, 120960113, 120953259, 120953260, 120954599, 120954755, 120948138, 120955198, 120948893, 120949183, 120949990, 120951035, 120957987.
* Morphine (BAN) => Morphine-6-glucuronide. Morphine + UDP-glucuronate <=> Morphine-6-glucuronide + UDP (R08263, EC 2.4.1.17). Catalysed by glucuronosyltransferase: 120951287, 120958710, 120959006, 120959007, 120960113, 120953259, 120953260, 120954599, 120954755, 120948138, 120955198, 120948893, 120949183, 120949990, 120951035, 120957987.
* Codeine (USP) => Codeine-6-glucuronide. UDP-glucuronate + Codeine <=> UDP + Codeine-6-glucuronide (R08261, EC 2.4.1.17). Catalysed by glucuronosyltransferase: 120951287, 120958710, 120959006, 120959007, 120960113, 120953259, 120953260, 120954599, 120954755, 120948138, 120955198, 120948893, 120949183, 120949990, 120951035, 120957987.
* Aldophosphamide => 4-Glutathionyl cyclophosphamide. Aldophosphamide + Glutathione <=> 4-Glutathionyl cyclophosphamide + H2O (R08280, EC 2.5.1.18). Catalysed by glutathione S-transferase: GstD11 (120952433), 120959218, gfzf (120960599), 120961135, 120953564, 120953565, 120947660, 120954846, 120954904, 120948928, 120949165, 120949488, 120949489, 120949491, GstT3 (120956731), 120956871, 120956872, 120956873, 120956874, 120956875, 120956876, 120956877, 120956878, 120949965, 120957398, 120950829, 120951126; prostaglandin-H2 D-isomerase / glutathione transferase: GstS1 (120956136).
* Aldophosphamide => Alcophosphamide. Aldophosphamide + NADH + H+ <=> Alcophosphamide + NAD+ (R08281, EC 1.1.1.1). Catalysed by S-(hydroxymethyl)glutathione dehydrogenase / alcohol dehydrogenase: Fdh (120957900).
* Aldophosphamide => Carboxyphosphamide. Aldophosphamide + NAD+ + H2O <=> Carboxyphosphamide + NADH + H+ (R08282, EC 1.2.1.5). Catalysed by aldehyde dehydrogenase (NAD(P)+): Aldh-III (120950851).
* Aldophosphamide => Carboxyphosphamide. Aldophosphamide + NADP+ + H2O <=> Carboxyphosphamide + NADPH + H+ (R08283, EC 1.2.1.5). Catalysed by aldehyde dehydrogenase (NAD(P)+): Aldh-III.
* 2-Phenyl-1,3-propanediol monocarbamate => 3-Carbamoyl-2-phenylpropionaldehyde. 2-Phenyl-1,3-propanediol monocarbamate + NAD+ <=> 3-Carbamoyl-2-phenylpropionaldehyde + NADH + H+ (R08306, EC 1.1.1.1). Catalysed by S-(hydroxymethyl)glutathione dehydrogenase / alcohol dehydrogenase: Fdh.
* 3-Carbamoyl-2-phenylpropionaldehyde => 3-Carbamoyl-2-phenylpropionic acid. 3-Carbamoyl-2-phenylpropionaldehyde + NAD+ + H2O <=> 3-Carbamoyl-2-phenylpropionic acid + NADH + H+ (R08307, EC 1.2.1.5). Catalysed by aldehyde dehydrogenase (NAD(P)+): Aldh-III.
* 4-Hydroxy-5-phenyltetrahydro-1,3-oxazin-2-one => 5-Phenyl-1,3-oxazinane-2,4-dione. 4-Hydroxy-5-phenyltetrahydro-1,3-oxazin-2-one + NAD+ <=> 5-Phenyl-1,3-oxazinane-2,4-dione + NADH + H+ (R08310, EC 1.1.1.1). Catalysed by S-(hydroxymethyl)glutathione dehydrogenase / alcohol dehydrogenase: Fdh.
* Didemethylcitalopram => Citalopram aldehyde. Didemethylcitalopram + H2O + Oxygen <=> Citalopram aldehyde + Ammonia + Hydrogen peroxide (R08348, EC 1.4.3.4). Catalysed by monoamine oxidase: shps (120958545).
* Demethylcitalopram => Citalopram aldehyde. Demethylcitalopram + Oxygen + H2O <=> Citalopram aldehyde + Methylamine + Hydrogen peroxide (R08347, EC 1.4.3.4). Catalysed by monoamine oxidase: shps.
* Citalopram (USP/INN) => Citalopram aldehyde. Citalopram + Oxygen + H2O <=> Citalopram aldehyde + Dimethylamine + Hydrogen peroxide (R08346, EC 1.4.3.4). Catalysed by monoamine oxidase: shps.

Compounds on the reference map, across all species
Acrolein; Morphine; Hydroxytamoxifen; Codeine; Chloroacetaldehyde; Carbamazepine; Ifosfamide; Lidocaine; Tamoxifen; Methadone; Valproic acid; Oxcarbazepine; 10-Hydroxycarbazepine; Dihydroxycarbazepine; Carbamazepine-10,11-epoxide; Felbamate; Citalopram; 4-Hydroxycyclophosphamide; 4-Ketocyclophosphamide; Aldophosphamide; Carboxyphosphamide; Phosphoramide mustard; Cyclophosphamide; Levomethadyl acetate; 2,6-Dimethylaniline; 4-Glutathionyl cyclophosphamide; Normorphine; alpha-Hydroxytamoxifen; Tamoxifen N-oxide; N-Desmethyltamoxifen; Endoxifen; N,N-Didesmethyltamoxifen; alpha-Hydroxy-N-desmethyltamoxifen; Dechloroethylcyclophosphamide; Alcophosphamide; Nornitrogen mustard; 4-Hydroxyifosfamide; 4-Ketoifosfamide; 2-Dechloroethylifosfamide; Aldoifosfamide; Carboxyifosfamide; Alcoifosfamide; Isophosphoramide mustard; 3-Hydroxylidocaine; Monoethylglycinexylidide; Glycinexylidide; 4-Hydroxy-2,6-dimethylaniline; 2-Amino-3-methylbenzoate; 3-Hydroxymonoethylglycinexylidide; Norcodeine; Codeine-6-glucuronide; Morphine-6-glucuronide; 2-Hydroxyfelbamate; p-Hydroxyfelbamate; 2-Phenyl-1,3-propanediol monocarbamate; 3-Carbamoyl-2-phenylpropionaldehyde; 3-Carbamoyl-2-phenylpropionic acid; Atropaldehyde; 4-Hydroxy-5-phenyltetrahydro-1,3-oxazin-2-one; 5-Phenyl-1,3-oxazinane-2,4-dione; 2-Hydroxycarbamazepine; 3-Hydroxycarbamazepine; 2,3-Dihydroxycarbamazepine; 2-Hydroxyiminostilbene; 2H-Dibenz[b,f]azepin-2-one; Carbamazepine-o-quinone; Citalopram N-oxide; Demethylcitalopram; Didemethylcitalopram; Citalopram propionic acid; Citalopram aldehyde; Morphine-3-glucuronide; 2-n-Propyl-4-pentenoic acid; 4-Hydroxyvalproic acid; 5-Hydroxyvalproic acid; 3-Hydroxyvalproic acid; 3-Oxovalproic acid; 2-n-Propyl-2-pentenoic acid; 2-n-Propyl-3-pentenoic acid; 2-n-Propyl-4-oxopentanoic acid; 2-Propyl-2,4-pentadienoic acid; 2-Propylsuccinic acid; 2-Propylglutaric acid; 2-Ethylidene-1,5-dimethyl-3,3-diphenylpyrrolidine; 2-Ethyl-5-methyl-3,3-diphenyl-1-pyrroline; L-alpha-Acetyl-N-normethadol; L-alpha-Acetyl-N,N-dinormethadol

Name of this pathway: Drug metabolism - cytochrome P450 - Anopheles coluzzii
KEGG pathway acoz00982
Class: Metabolism > Xenobiotics biodegradation and metabolism
